N(7)-methylguanine-tRNA biosynthesis in Naumovozyma dairenensis CBS 421

Class: tRNA modification. Proteins placed by automatic annotation (unreviewed entries).

Member: tRNA (guanine(46)-N(7))-methyltransferase (EC 2.1.1.33). Genes: NDAI0E03330 (NDAI_0E03330, G0WBN0)
  guanosine(46) in tRNA + S-adenosyl-L-methionine = N(7)-methylguanosine(46) in tRNA + S-adenosyl-L-homocysteine [RHEA:42708]
Other members. Genes: NDAI0J00810 (NDAI_0J00810, G0WGP5)
